# Integrated stress response (ISR) signaling pathway - Methanolobus psychrophilus
KEGG pathway mpy04156
Organism: Methanolobus psychrophilus (Prokaryotes > Archaea > Methanobacteriota > Methanolobus)
Derived from the reference map by orthology, which does not show that the pathway is active here.
Class: Cellular Processes > Cell growth and death

Genes:
* Mpsy_1234: translation initiation factor 2 subunit alpha (aeIF-2a) [K03237]
* Mpsy_2089: translation initiation factor IF-2 subunit beta [K03238]
* Mpsy_0969: translation initiation factor IF-2 subunit gamma [K03242]
* Mpsy_t28: tRNA-Met [K14230]
* Mpsy_t39: tRNA-Met [K14230]
* Mpsy_t9: tRNA-Met [K14230]
* Mpsy_2550: chaperone protein DnaK [K04043]
* Mpsy_1969: thermosome subunit [K04077; EC 5.6.1.7]
* Mpsy_2247: thermosome, chaperonin Cpn60/TCP-1 [K04077; EC 5.6.1.7]
* groEL (Mpsy_2747): chaperonin GroEL [K04077; EC 5.6.1.7]
* Mpsy_3167: thermosome [K04077; EC 5.6.1.7]
